Organism: Thellungiella parvula
Source: PlantRegMap
Method: promoter motif matches that lie in conserved elements or pass the FunTFBS conservation filter

Targets with a functional binding site (FunTFBS) (26):
Tp1g03570, Tp1g06990, Tp1g07000, Tp1g10290, Tp1g23090, Tp1g23280, Tp1g32580, Tp1g35190, Tp1g36480, Tp2g15900, Tp2g25620, Tp2g28850, Tp4g19870, Tp4g27970, Tp5g03760, Tp5g13410, Tp6g19500, Tp6g27860, Tp6g32680, Tp6g34660, Tp6g36970, Tp6g37790, Tp7g04290, Tp7g11360, Tp7g16750,
Tp7g36760

Targets with a motif in a conserved element (151):
Tp2g17090, Tp4g00570, Tp3g03090, Tp7g00100, Tp7g22240, Tp3g00700, Tp6g28460, Tp2g06950, Tp7g29540, Tp5g00920, Tp4g22610, Tp2g10240, Tp3g08580, Tp4g05300, Tp7g27670, Tp4g12690, Tp1g16240, Tp6g01620, Tp5g02420, Tp4g10370, Tp4g11660, Tp3g32300, Tp4g21440, Tp2g20670, Tp2g27940,
Tp2g05360, Tp6g21150, Tp2g14460, Tp5g29490, Tp5g27090, Tp2g22990, Tp1g01850, Tp4g11350, Tp1g29430, Tp5g02340, Tp7g22540, Tp1g39870, Tp2g28380, Tp3g01960, Tp2g01730, Tp4g01500, Tp3g33020, Tp1g26880, Tp2g12110, Tp6g21960, Tp7g14700, Tp6g03060, Tp1g37360, Tp1g24780, Tp4g28740,
Tp2g22980, Tp3g14640, Tp3g14920, Tp6g34830, Tp1g21840, Tp5g04260, Tp5g24590, Tp6g16260, Tp2g27080, Tp5g04270, Tp1g10270, Tp1g06770, Tp5g02020, Tp3g08630, Tp7g32280, Tp2g17230, Tp6g17440, Tp4g28610, Tp7g22670, Tp5g06040, Tp7g19310, Tp6g07030, Tp4g22270, Tp6g27090, Tp6g21110,
Tp5g01290, Tp7g21360, Tp5g06650, Tp2g21430, Tp6g27370, Tp4g01140, Tp1g14900, Tp6g31500, Tp4g15760, Tp3g21820, Tp3g32670, Tp4g27670, Tp7g31930, Tp2g12400, Tp3g09440, Tp3g13670, Tp4g18190, Tp7g16070, Tp4g21450, Tp2g10600, Tp3g08980, Tp3g15600, Tp7g28140, Tp4g26070, Tp1g14180,
Tp5g14830, Tp7g14690, Tp7g32630, Tp5g08670, Tp5g23560, Tp1g11450, Tp7g14980, Tp6g06260, Tp4g18370, Tp6g18820, Tp1g19660, Tp6g07720, Tp1g37350, Tp3g05590, Tp7g34570, Tp1g10990, Tp3g15040, Tp6g37160, Tp7g36470, Tp6g21460, Tp7g06430, Tp7g14340, Tp3g01890, Tp3g06780, Tp7g16770,
Tp3g16570, Tp6g21120, Tp6g03040, Tp2g14390, Tp7g30710, Tp2g24700, Tp6g27330, Tp1g03290, Tp7g17050, Tp3g31690, Tp7g30450, Tp1g22560, Tp1g05170, Tp5g13210, Tp3g18830, Tp1g27100, Tp5g01100, Tp6g17560, Tp6g01910, Tp3g20780, Tp5g16880, Tp5g31560, Tp4g17390, Tp2g12390, Tp7g30390,
Tp6g09480

Regulon: Tp7g34270 targets
